Glycerol degradation via glycerol kinase pathway in Nocardiopsis algeriensis

Class: Polyol metabolism. Proteins placed by automatic annotation (unreviewed entries).

Sub-pathway: sn-glycerol 3-phosphate from glycerol
Step 1 of 1: glycerol kinase (EC 2.7.1.30). Genes: glpK (FHS13_000604, A0A841IKS7)
  glycerol + ATP = sn-glycerol 3-phosphate + ADP + H(+) [RHEA:21644]
